A KEGG organism pathway
Organism: Catenulispora acidiphila (Prokaryotes > Bacteria > Actinomycetota > Catenulispora)
Projected from a reference pathway through KEGG orthologs, so not all of it need apply to this organism.

Reactions
- L-Alanine <=> D-Alanine (R00401, EC 5.1.1.1). Catalysed by alanine racemase: Caci_0990.
- D-Alanine => D-Alanyl-D-alanine. ATP + 2 D-Alanine <=> ADP + Orthophosphate + D-Alanyl-D-alanine (R01150, EC 6.3.2.4). Catalysed by D-alanine-D-alanine ligase: Caci_9048, Caci_8041.
- D-Alanine => O-D-Alanyl-poly(ribitol phosphate). ATP + D-Alanine + Poly(ribitol phosphate) <=> AMP + Diphosphate + O-D-Alanyl-poly(ribitol phosphate) (R02718, EC 6.1.1.13). Catalysed by D-alanine--poly(phosphoribitol) ligase subunit 1: Caci_3434.

Compounds on the reference map, across all species
Pyruvate; L-Alanine; D-Alanine; D-Alanyl-D-alanine; O-D-Alanyl-poly(ribitol phosphate); D-Alanyl-alanyl-poly(glycerolphosphate)

This pathway is D-Alanine metabolism - Catenulispora acidiphila.
KEGG pathway cai00473
Class: Metabolism > Metabolism of other amino acids

Related pathways
- Glycolysis / Gluconeogenesis; Alanine, aspartate and glutamate metabolism; Selenocompound metabolism; Cyanoamino acid metabolism; D-Arginine and D-ornithine metabolism; Peptidoglycan biosynthesis
